Organism: Aeromicrobium camelliae. Proteins placed by automatic annotation (unreviewed entries).

Sub-pathway: L-histidine from 5-phospho-alpha-D-ribose 1-diphosphate
Step 1 of 9: ATP phosphoribosyltransferase (EC 2.4.2.17). Genes: hisG (EHW97_10020, A0A3N6X0B1)
  1-(5-phospho-beta-D-ribosyl)-ATP + diphosphate = 5-phospho-alpha-D-ribose 1-diphosphate + ATP [RHEA:18473]
Step 2 of 9: phosphoribosyl-ATP diphosphatase (EC 3.6.1.31). Genes: hisE (EHW97_10015, A0A3N6YCL5)
  1-(5-phospho-beta-D-ribosyl)-ATP + H2O = 1-(5-phospho-beta-D-ribosyl)-5'-AMP + diphosphate + H(+) [RHEA:22828]
Step 3 of 9: phosphoribosyl-AMP cyclohydrolase (EC 3.5.4.19); phosphoribosyl-ATP diphosphatase (EC 3.6.1.31). Genes: hisI (EHW97_11930, A0A3N6YYR0)
  1-(5-phospho-beta-D-ribosyl)-5'-AMP + H2O = 1-(5-phospho-beta-D-ribosyl)-5-[(5-phospho-beta-D-ribosylamino)methylideneamino]imidazole-4-carboxamide [RHEA:20049]
  1-(5-phospho-beta-D-ribosyl)-ATP + H2O = 1-(5-phospho-beta-D-ribosyl)-5'-AMP + diphosphate + H(+) [RHEA:22828]
Step 4 of 9: 1-(5-phosphoribosyl)-5-[(5-phosphoribosylamino)methylideneamino]imidazole-4-carboxamide isomerase (EC 5.3.1.16). Genes: priA (EHW97_11005, A0A3N6WN01)
  1-(5-phospho-beta-D-ribosyl)-5-[(5-phospho-beta-D-ribosylamino)methylideneamino]imidazole-4-carboxamide = 5-[(5-phospho-1-deoxy-D-ribulos-1-ylimino)methylamino]-1-(5-phospho-beta-D-ribosyl)imidazole-4-carboxamide [RHEA:15469]
Step 5 of 9: imidazole glycerol-phosphate synthase (EC 4.3.2.10). Genes: hisF (EHW97_11945, A0A3N6XYX3)
  5-[(5-phospho-1-deoxy-D-ribulos-1-ylimino)methylamino]-1-(5-phospho-beta-D-ribosyl)imidazole-4-carboxamide + L-glutamine = D-erythro-1-(imidazol-4-yl)glycerol 3-phosphate + 5-amino-1-(5-phospho-beta-D-ribosyl)imidazole-4-carboxamide + L-glutamate + H(+) [RHEA:24793]
Step 5 of 9: imidazole glycerol-phosphate synthase (EC 4.3.2.10); glutaminase (EC 3.5.1.2). Genes: hisH (EHW97_10995, A0A3N6WPB3)
  5-[(5-phospho-1-deoxy-D-ribulos-1-ylimino)methylamino]-1-(5-phospho-beta-D-ribosyl)imidazole-4-carboxamide + L-glutamine = D-erythro-1-(imidazol-4-yl)glycerol 3-phosphate + 5-amino-1-(5-phospho-beta-D-ribosyl)imidazole-4-carboxamide + L-glutamate + H(+) [RHEA:24793]
  L-glutamine + H2O = L-glutamate + NH4(+) [RHEA:15889]
Step 6 of 9: imidazoleglycerol-phosphate dehydratase (EC 4.2.1.19). Genes: hisB (EHW97_10990, A0A3N6WDY2)
  D-erythro-1-(imidazol-4-yl)glycerol 3-phosphate = 3-(imidazol-4-yl)-2-oxopropyl phosphate + H2O [RHEA:11040]
Step 7 of 9: histidinol-phosphate transaminase (EC 2.6.1.9). Genes: hisC (EHW97_10985, A0A3N6YZH1)
  L-histidinol phosphate + 2-oxoglutarate = 3-(imidazol-4-yl)-2-oxopropyl phosphate + L-glutamate [RHEA:23744]
Step 9 of 9: histidinol dehydrogenase (EC 1.1.1.23). Genes: hisD (EHW97_10980, A0A3N6WN05)
  L-histidinol + 2 NAD(+) + H2O = L-histidine + 2 NADH + 3 H(+) [RHEA:20641]

Pathway: L-histidine biosynthesis (amino-acid biosynthesis) in Aeromicrobium camelliae.
